8128 (GEMsforTrophicLevels): Heme synthesis
Organism: Oreochromis niloticus
4 reactions and 2 genes.

- 3 O2 + 2 protoporphyrinogen IX => 6 H2O + 2 protoporphyrin in the mitochondria. Protoporphyrinogen Oxidase, Mitochondrial (EC 1.3.3.4), encoded by ppox. PMID 8771201.
- Fe2+ + protoporphyrin => 2 H+ + heme in the mitochondria. Ferrochelatase, Mitochondrial (EC 4.99.1.1), encoded by fech. PMID 7983009.
- 1.5 O2 + protoporphyrinogen IX => 3 H2O + protoporphyrin in the cytosol. Protoporphyrinogen Oxidase (Aerobic), no gene assigned. PMID 21749716.
- Fe2+ + protoporphyrin => 2 H+ + heme in the cytosol. Ferrochelatase, Cytosol, no gene assigned. PMID 21749716.